Organism: Priestia koreensis. Proteins placed by automatic annotation (unreviewed entries).

Sub-pathway: 2-amino-4-hydroxy-6-hydroxymethyl-7,8-dihydropteridine diphosphate from 7,8-dihydroneopterin triphosphate
Step 3 of 4: dihydroneopterin aldolase (EC 4.1.2.25). Genes: AMD01_18265 (A0A0M0KVF0)
  7,8-dihydroneopterin = 6-hydroxymethyl-7,8-dihydropterin + glycolaldehyde [RHEA:10540]
Step 4 of 4: 2-amino-4-hydroxy-6-hydroxymethyldihydropteridine diphosphokinase (EC 2.7.6.3). Genes: AMD01_18260 (A0A0M0KU09)
  6-hydroxymethyl-7,8-dihydropterin + ATP = (7,8-dihydropterin-6-yl)methyl diphosphate + AMP + H(+) [RHEA:11412]

Sub-pathway: 7,8-dihydrofolate from 2-amino-4-hydroxy-6-hydroxymethyl-7,8-dihydropteridine diphosphate and 4-aminobenzoate
Step 1 of 2: dihydropteroate synthase (EC 2.5.1.15). Genes: AMD01_18270 (A0A0M0KU76)
  (7,8-dihydropterin-6-yl)methyl diphosphate + 4-aminobenzoate = 7,8-dihydropteroate + diphosphate [RHEA:19949]

Sub-pathway: 5,6,7,8-tetrahydrofolate from 7,8-dihydrofolate
Step 1 of 1: dihydrofolate reductase (EC 1.5.1.3). Genes: AMD01_03375 (A0A0M0LII2)
  (6S)-5,6,7,8-tetrahydrofolate + NADP(+) = 7,8-dihydrofolate + NADPH + H(+) [RHEA:15009]

Pathway: tetrahydrofolate biosynthesis (cofactor biosynthesis) in Priestia koreensis.
